A KEGG organism pathway
Organism: Humulus lupulus (common hop) (Eukaryotes > Plants > Eudicots > Hemp family)
Genes are placed on KEGG's reference pathway by orthology. The organism may not use every step.
Only part of this genome's gene assignments is listed here.

Reaction sequence 1
1. Choline => Betaine aldehyde. Choline + Oxygen + 2 Reduced ferredoxin + 2 H+ <=> Betaine aldehyde + 2 H2O + 2 Oxidized ferredoxin (R07409, EC 1.14.15.7). Catalysed by choline monooxygenase: 133830902.
2. Betaine aldehyde => Betaine. Betaine aldehyde + NAD+ + H2O <=> Betaine + NADH + 2 H+ (R02565, EC 1.2.1.8). Catalysed by betaine-aldehyde dehydrogenase: 133830439; aldehyde dehydrogenase family 7 member A1: 133797293. Alternatively: Betaine aldehyde + NADP+ + H2O <=> Betaine + NADPH + 2 H+ (R02566, EC 1.2.1.8). Catalysed by betaine-aldehyde dehydrogenase: 133830439; aldehyde dehydrogenase family 7 member A1: 133797293.

Further reactions
- S-Adenosyl-L-homocysteine => L-Homocysteine. S-Adenosyl-L-homocysteine + H2O <=> Adenosine + L-Homocysteine (R00192, EC 3.13.2.1). Catalysed by adenosylhomocysteinase: 133819870.
- Tetrahydrofolate <=> 5,10-Methylenetetrahydrofolate. [Protein]-S8-aminomethyldihydrolipoyllysine + Tetrahydrofolate <=> Dihydrolipoylprotein + 5,10-Methylenetetrahydrofolate + Ammonia (R04125, EC 2.1.2.10). Catalysed by glycine cleavage system T protein (aminomethyltransferase): 133794895.
- 5,10-Methenyltetrahydrofolate => Folinic acid. Folinic acid <=> 5,10-Methenyltetrahydrofolate + H2O (R02300, EC 2.1.2.10). Catalysed by glycine cleavage system T protein (aminomethyltransferase): 133794895.
- 5,10-Methenyltetrahydrofolate => Tetrahydrofolate. 5'-Phosphoribosylglycinamide + 5,10-Methenyltetrahydrofolate + H2O <=> 5'-Phosphoribosyl-N-formylglycinamide + Tetrahydrofolate (R04326, EC 2.1.2.2). Catalysed by phosphoribosylglycinamide formyltransferase: 133824436.
- 10-Formyltetrahydrofolate => Tetrahydrofolate. 10-Formyltetrahydrofolate + H2O <=> Formate + Tetrahydrofolate (R00944, EC 3.5.1.10). Catalysed by formyltetrahydrofolate deformylase: 133778151.
- 10-Formyltetrahydrofolate <=> Tetrahydrofolate. 10-Formyltetrahydrofolate + 5'-Phosphoribosylglycinamide <=> Tetrahydrofolate + 5'-Phosphoribosyl-N-formylglycinamide (R04325, EC 2.1.2.2). Catalysed by phosphoribosylglycinamide formyltransferase: 133824436.
- 10-Formyltetrahydrofolate <=> Tetrahydrofolate. 10-Formyltetrahydrofolate + 1-(5'-Phosphoribosyl)-5-amino-4-imidazolecarboxamide <=> Tetrahydrofolate + 1-(5'-Phosphoribosyl)-5-formamido-4-imidazolecarboxamide (R04560, EC 2.1.2.3). Catalysed by phosphoribosylaminoimidazolecarboxamide formyltransferase / IMP cyclohydrolase: 133777482.

The pathway described above: One carbon pool by folate - Humulus lupulus (common hop)
KEGG pathway hlp00670
Class: Metabolism > Metabolism of cofactors and vitamins

Modules complete in this genome
- Betaine biosynthesis, choline => betaine (M00555)
